EMBL GEMs Streptomyces atroolivaceus NRRL ISP 5137: Valine, leucine and isoleucine degradation
Organism: Streptomyces atroolivaceus NRRL ISP 5137
4 reactions and 3 genes.
The model file names no subsystems; reactions are grouped by the subsystem or pathway that their identifiers have in BiGG, VMH, KEGG or MetaCyc, so a group may be only a fragment of its pathway.

1. 3-hydroxyacyl-CoA dehydratase (3-hydroxyisobutyryl-CoA) (mitochondria), EC 4.2.1.17
   H2O + 2-Methylprop-2-enoyl-CoA -> (S)-3-Hydroxyisobutyryl-CoA  (cytosol)

2. 2 Methylprop 2 enoyl CoA  2 Methylbut 2 enoyl CoA, EC 4.2.1.17
   H2O + Trans-2-Methylbut-2-enoyl-CoA <-> (S)-3-Hydroxy-2-methylbutyryl-CoA  (cytosol)
   Genes: ACWM3M_RS10490 [WP_033298477_1] or ACWM3M_RS04040 [WP_033302713_1]

3. 3 hydroxyacyl CoA dehydrogenase  2 Methylacetoacetyl CoA, EC 1.1.1.35
   NAD+ + (S)-3-Hydroxy-2-methylbutyryl-CoA <-> H+ + NADH + 2-Methyl-3-acetoacetyl-CoA  (cytosol)

4. 2-Methylacetyl-CoA thiolase, EC 2.3.1.9
   CoA + 2-Methyl-3-acetoacetyl-CoA -> Acetyl-CoA + Propanoyl-CoA  (cytosol)
   Genes: ACWM3M_RS20600 [WP_033305103_1]